Pathway: Purine metabolism - Microbacterium arborescens
KEGG pathway mark00230
Organism: Microbacterium arborescens (Prokaryotes > Bacteria > Actinomycetota > Microbacterium)
Derived from the reference map by orthology, which does not show that the pathway is active here.
Class: Metabolism > Nucleotide metabolism

De novo purine biosynthesis, PRPP + glutamine => IMP (module M00048, complete in this genome):
1. 5-Phospho-alpha-D-ribose 1-diphosphate + L-Glutamine => 5-Phosphoribosylamine. 5-Phosphoribosylamine + Diphosphate + L-Glutamate <=> L-Glutamine + 5-Phospho-alpha-D-ribose 1-diphosphate + H2O (R01072, EC 2.4.2.14). Catalysed by amidophosphoribosyltransferase: purF (QUC20_00890).
2. 5-Phosphoribosylamine => 5'-Phosphoribosylglycinamide. ATP + 5-Phosphoribosylamine + Glycine <=> ADP + Orthophosphate + 5'-Phosphoribosylglycinamide (R04144, EC 6.3.4.13). Catalysed by phosphoribosylamine---glycine ligase: purD (QUC20_00825).
3. 5'-Phosphoribosylglycinamide => 5'-Phosphoribosyl-N-formylglycinamide. 10-Formyltetrahydrofolate + 5'-Phosphoribosylglycinamide <=> Tetrahydrofolate + 5'-Phosphoribosyl-N-formylglycinamide (R04325, EC 2.1.2.2). Catalysed by phosphoribosylglycinamide formyltransferase 1: purN (QUC20_12725).
4. 5'-Phosphoribosyl-N-formylglycinamide => 2-(Formamido)-N1-(5'-phosphoribosyl)acetamidine. ATP + 5'-Phosphoribosyl-N-formylglycinamide + L-Glutamine + H2O <=> ADP + Orthophosphate + 2-(Formamido)-N1-(5'-phosphoribosyl)acetamidine + L-Glutamate (R04463, EC 6.3.5.3). Catalysed by phosphoribosylformylglycinamidine synthase subunit PurS: purS (QUC20_00770); phosphoribosylformylglycinamidine synthase subunit PurQ / glutaminase: purQ (QUC20_00765); phosphoribosylformylglycinamidine synthase subunit PurL: purL (QUC20_00610).
5. 2-(Formamido)-N1-(5'-phosphoribosyl)acetamidine => Aminoimidazole ribotide. ATP + 2-(Formamido)-N1-(5'-phosphoribosyl)acetamidine <=> ADP + Orthophosphate + Aminoimidazole ribotide (R04208, EC 6.3.3.1). Catalysed by phosphoribosylformylglycinamidine cyclo-ligase: purM (QUC20_00885).
6. Aminoimidazole ribotide => 5-Carboxyamino-1-(5-phospho-D-ribosyl)imidazole. ATP + Aminoimidazole ribotide + HCO3- <=> ADP + Orthophosphate + 5-Carboxyamino-1-(5-phospho-D-ribosyl)imidazole (R07404, EC 6.3.4.18). Catalysed by 5-(carboxyamino)imidazole ribonucleotide synthase: QUC20_12195.
7. 5-Carboxyamino-1-(5-phospho-D-ribosyl)imidazole <=> 1-(5-Phospho-D-ribosyl)-5-amino-4-imidazolecarboxylate (R07405, EC 5.4.99.18). Catalysed by 5-(carboxyamino)imidazole ribonucleotide mutase: purE (QUC20_12190).
8. 1-(5-Phospho-D-ribosyl)-5-amino-4-imidazolecarboxylate <=> 1-(5'-Phosphoribosyl)-5-amino-4-(N-succinocarboxamide)-imidazole. Reaction R04591. No gene is listed for this step.
9. 1-(5'-Phosphoribosyl)-5-amino-4-(N-succinocarboxamide)-imidazole <=> 1-(5'-Phosphoribosyl)-5-amino-4-imidazolecarboxamide. 1-(5'-Phosphoribosyl)-5-amino-4-(N-succinocarboxamide)-imidazole <=> Fumarate + 1-(5'-Phosphoribosyl)-5-amino-4-imidazolecarboxamide (R04559, EC 4.3.2.2). Catalysed by adenylosuccinate lyase: purB (QUC20_15445).
10. 1-(5'-Phosphoribosyl)-5-amino-4-imidazolecarboxamide => 1-(5'-Phosphoribosyl)-5-formamido-4-imidazolecarboxamide. 10-Formyltetrahydrofolate + 1-(5'-Phosphoribosyl)-5-amino-4-imidazolecarboxamide <=> Tetrahydrofolate + 1-(5'-Phosphoribosyl)-5-formamido-4-imidazolecarboxamide (R04560, EC 2.1.2.3). Catalysed by phosphoribosylaminoimidazolecarboxamide formyltransferase / IMP cyclohydrolase: purH (QUC20_12720).
11. 1-(5'-Phosphoribosyl)-5-formamido-4-imidazolecarboxamide <=> IMP. IMP + H2O <=> 1-(5'-Phosphoribosyl)-5-formamido-4-imidazolecarboxamide (R01127, EC 3.5.4.10). Catalysed by phosphoribosylaminoimidazolecarboxamide formyltransferase / IMP cyclohydrolase: purH.

Guanine ribonucleotide biosynthesis, IMP => GDP,GTP (module M00050, complete in this genome):
1. IMP => Xanthosine 5'-phosphate. IMP + NAD+ + H2O <=> Xanthosine 5'-phosphate + NADH + H+ (R01130, EC 1.1.1.205). Catalysed by IMP dehydrogenase: QUC20_13110, guaB (QUC20_13130).
2. Xanthosine 5'-phosphate => GMP. ATP + Xanthosine 5'-phosphate + Ammonia <=> AMP + Diphosphate + GMP (R01230, EC 6.3.5.2). Catalysed by GMP synthase (glutamine-hydrolysing): QUC20_05695, guaA (QUC20_13095), QUC20_14305. Alternatively: ATP + Xanthosine 5'-phosphate + L-Glutamine + H2O <=> AMP + Diphosphate + GMP + L-Glutamate (R01231, EC 6.3.5.2). Catalysed by GMP synthase (glutamine-hydrolysing): QUC20_05695, guaA, QUC20_14305.
3. GMP <=> GDP. ATP + GMP <=> ADP + GDP (R00332, EC 2.7.4.8). Catalysed by guanylate kinase: gmk (QUC20_08650).
4. GDP <=> GTP. ATP + GDP <=> ADP + GTP (R00330, EC 2.7.4.6). Catalysed by nucleoside-diphosphate kinase: ndk (QUC20_08105).

Adenine ribonucleotide biosynthesis, IMP => ADP,ATP (module M00049, complete in this genome):
1. IMP => N6-(1,2-Dicarboxyethyl)-AMP. GTP + IMP + L-Aspartate <=> GDP + Orthophosphate + N6-(1,2-Dicarboxyethyl)-AMP (R01135, EC 6.3.4.4). Catalysed by adenylosuccinate synthase: QUC20_00550.
2. N6-(1,2-Dicarboxyethyl)-AMP => AMP. N6-(1,2-Dicarboxyethyl)-AMP <=> Fumarate + AMP (R01083, EC 4.3.2.2). Catalysed by adenylosuccinate lyase: purB.
3. AMP <=> ADP. ATP + AMP <=> 2 ADP (R00127, EC 2.7.4.3). Catalysed by adenylate kinase: QUC20_13945.
4. ADP <=> ATP. ATP + NDP <=> ADP + Nucleoside triphosphate (R00331, EC 2.7.4.6). Catalysed by nucleoside-diphosphate kinase: ndk.

Deoxyribonucleotide biosynthesis, ADP/GDP/CDP/UDP => dATP/dGTP/dCTP/dUTP (module M00053, complete in this genome):
1. ADP => dADP. dADP + Thioredoxin disulfide + H2O <=> Thioredoxin + ADP (R02017, EC 1.17.4.1). Catalysed by ribonucleoside-diphosphate reductase alpha chain: nrdE (QUC20_09800); ribonucleoside-diphosphate reductase beta chain: nrdF (QUC20_09795).
2. dADP <=> dATP. ATP + dADP <=> ADP + dATP (R01137, EC 2.7.4.6). Catalysed by nucleoside-diphosphate kinase: ndk.
3. New starting compound: GDP => dGDP. dGDP + Thioredoxin disulfide + H2O <=> GDP + Thioredoxin (R02019, EC 1.17.4.1). Catalysed by ribonucleoside-diphosphate reductase alpha chain: nrdE; ribonucleoside-diphosphate reductase beta chain: nrdF.
4. dGDP <=> dGTP. ATP + dGDP <=> ADP + dGTP (R01857, EC 2.7.4.6). Catalysed by nucleoside-diphosphate kinase: ndk.
5. New starting compound: CDP => dCDP. dCDP + Thioredoxin disulfide + H2O <=> Thioredoxin + CDP (R02024, EC 1.17.4.1). Catalysed by ribonucleoside-diphosphate reductase alpha chain: nrdE; ribonucleoside-diphosphate reductase beta chain: nrdF.
6. dCDP => dCTP. ATP + dCDP <=> ADP + dCTP (R02326, EC 2.7.4.6). Catalysed by nucleoside-diphosphate kinase: ndk.
7. New starting compound: UDP => dUDP. dUDP + Thioredoxin disulfide + H2O <=> Thioredoxin + UDP (R02018, EC 1.17.4.1). Catalysed by ribonucleoside-diphosphate reductase alpha chain: nrdE; ribonucleoside-diphosphate reductase beta chain: nrdF.
8. dUDP => dUTP. ATP + dUDP <=> ADP + dUTP (R02331, EC 2.7.4.6). Catalysed by nucleoside-diphosphate kinase: ndk.

Adenine ribonucleotide degradation, AMP => Urate (module M00958, partly present):
1. AMP => IMP. Reaction R00181. No gene is listed for this step.
2. IMP => Inosine. IMP + H2O <=> Inosine + Orthophosphate (R01126, EC 3.1.3.5). Catalysed by 5'-nucleotidase: QUC20_01800.
3. From the substrate of step 1: AMP => Adenosine. AMP + H2O <=> Adenosine + Orthophosphate (R00183, EC 3.1.3.5). Catalysed by 5'-nucleotidase: QUC20_01800.
4. Adenosine => Inosine. Adenosine + H2O <=> Inosine + Ammonia (R01560, EC 3.5.4.4). Catalysed by adenosine deaminase: QUC20_12320.
5. Inosine <=> Hypoxanthine. Inosine + Orthophosphate <=> Hypoxanthine + alpha-D-Ribose 1-phosphate (R01863, EC 2.4.2.1). Catalysed by purine-nucleoside phosphorylase: QUC20_12260.
6. Hypoxanthine => Xanthine. Reaction R01768 or R01769. No gene is listed for this step.
7. Xanthine => Urate. Reaction R02103 or R02107. No gene is listed for this step.

Guanine ribonucleotide degradation, GMP => Urate (module M00959, partly present):
1. GMP => Guanosine. GMP + H2O <=> Guanosine + Orthophosphate (R01227, EC 3.1.3.5). Catalysed by 5'-nucleotidase: QUC20_01800.
2. Guanosine <=> Guanine. Guanosine + Orthophosphate <=> Guanine + alpha-D-Ribose 1-phosphate (R02147, EC 2.4.2.1). Catalysed by purine-nucleoside phosphorylase: QUC20_12260.
3. Guanine => Xanthine. Reaction R01676. No gene is listed for this step.
4. Xanthine => Urate. Reaction R02103 or R02107. No gene is listed for this step.

Further reactions:
  D-Ribose 5-phosphate => 5-Phospho-alpha-D-ribose 1-diphosphate. ATP + D-Ribose 5-phosphate <=> AMP + 5-Phospho-alpha-D-ribose 1-diphosphate (R01049, EC 2.7.6.1). Catalysed by ribose-phosphate pyrophosphokinase: QUC20_09400.
  1-(5'-Phosphoribosyl)-5-amino-4-imidazolecarboxamide <=> 5-Amino-4-imidazolecarboxyamide. 1-(5'-Phosphoribosyl)-5-amino-4-imidazolecarboxamide + Diphosphate <=> 5-Amino-4-imidazolecarboxyamide + 5-Phospho-alpha-D-ribose 1-diphosphate (R04378, EC 2.4.2.7). Catalysed by adenine phosphoribosyltransferase: QUC20_00755.
  Hypoxanthine => IMP. IMP + Diphosphate <=> Hypoxanthine + 5-Phospho-alpha-D-ribose 1-diphosphate (R01132, EC 2.4.2.8). Catalysed by hypoxanthine phosphoribosyltransferase: hpt (QUC20_01385).
  Adenine <=> Deoxyadenosine. Deoxyadenosine + Orthophosphate <=> Adenine + 2-Deoxy-D-ribose 1-phosphate (R02557, EC 2.4.2.1). Catalysed by purine-nucleoside phosphorylase: QUC20_12260.
  dAMP <=> dADP. ATP + dAMP <=> ADP + dADP (R01547, EC 2.7.4.3). Catalysed by adenylate kinase: QUC20_13945.
  dAMP <=> Deoxyadenosine. dAMP + H2O <=> Deoxyadenosine + Orthophosphate (R02088, EC 3.1.3.5). Catalysed by 5'-nucleotidase: QUC20_01800.
  Deoxyadenosine => Deoxyinosine. Deoxyadenosine + H2O <=> Deoxyinosine + Ammonia (R02556, EC 3.5.4.4). Catalysed by adenosine deaminase: QUC20_12320.
  Deoxyinosine <=> Hypoxanthine. Deoxyinosine + Orthophosphate <=> Hypoxanthine + 2-Deoxy-D-ribose 1-phosphate (R02748, EC 2.4.2.1). Catalysed by purine-nucleoside phosphorylase: QUC20_12260.
  AMP <=> Adenine. AMP + Diphosphate <=> Adenine + 5-Phospho-alpha-D-ribose 1-diphosphate (R00190, EC 2.4.2.7). Catalysed by adenine phosphoribosyltransferase: QUC20_00755.
  Adenosine <=> Adenine. Adenosine + Orthophosphate <=> Adenine + alpha-D-Ribose 1-phosphate (R01561, EC 2.4.2.1). Catalysed by purine-nucleoside phosphorylase: QUC20_12260.
  Xanthine => Xanthosine 5'-phosphate. Xanthosine 5'-phosphate + Diphosphate <=> Xanthine + 5-Phospho-alpha-D-ribose 1-diphosphate (R02142, EC 2.4.2.8). Catalysed by hypoxanthine phosphoribosyltransferase: hpt.
  Xanthosine 5'-phosphate => Xanthosine. Xanthosine 5'-phosphate + H2O <=> Xanthosine + Orthophosphate (R02719, EC 3.1.3.5). Catalysed by 5'-nucleotidase: QUC20_01800.
  Xanthosine <=> Xanthine. Xanthosine + Orthophosphate <=> Xanthine + alpha-D-Ribose 1-phosphate (R02297, EC 2.4.2.1). Catalysed by purine-nucleoside phosphorylase: QUC20_12260.
  (S)-Ureidoglycolate <=> Urea + Glyoxylate. (S)-Ureidoglycolate <=> Glyoxylate + Urea (R00776, EC 4.3.2.3). Catalysed by ureidoglycolate lyase: QUC20_04790.
  ADP => P1,P4-Bis(5'-adenosyl)tetraphosphate. ADP + ATP <=> Orthophosphate + P1,P4-Bis(5'-adenosyl)tetraphosphate (R00126, EC 2.7.7.53). Catalysed by ATP adenylyltransferase: QUC20_06690.
  3',5'-Cyclic AMP => AMP. 3',5'-Cyclic AMP + H2O <=> AMP (R00191, EC 3.1.4.53). Catalysed by 3',5'-cyclic-AMP phosphodiesterase: QUC20_04750, QUC20_09470.
  ATP => dATP. ATP + Formate <=> dATP + CO2 + H2O (R11634, EC 1.1.98.6). Catalysed by ribonucleoside-triphosphate reductase (formate): QUC20_12940.
  GMP => IMP. IMP + Ammonia + NADP+ <=> GMP + NADPH + H+ (R01134, EC 1.7.1.7). Catalysed by GMP reductase: QUC20_11805.
  Guanine => GMP. GMP + Diphosphate <=> Guanine + 5-Phospho-alpha-D-ribose 1-diphosphate (R01229, EC 2.4.2.8). Catalysed by hypoxanthine phosphoribosyltransferase: hpt.
  dGTP => dGMP. dGTP + H2O <=> dGMP + Diphosphate (R01855, EC 3.6.1.-). Catalysed by XTP/dITP diphosphohydrolase: rdgB (QUC20_06975).
  dGMP <=> Deoxyguanosine. dGMP + H2O <=> Deoxyguanosine + Orthophosphate (R01968, EC 3.1.3.5). Catalysed by 5'-nucleotidase: QUC20_01800.
  dGMP <=> dGDP. ATP + dGMP <=> ADP + dGDP (R02090, EC 2.7.4.8). Catalysed by guanylate kinase: gmk.
  N6-Succino-2-amino-2'-deoxyadenylate => dZMP. N6-Succino-2-amino-2'-deoxyadenylate <=> dZMP + Fumarate (R12851, EC 4.3.2.2). Catalysed by adenylosuccinate lyase: purB.
  dZMP => dZDP. dZMP + ATP <=> dZDP + ADP (R12852, EC 2.7.4.8). Catalysed by guanylate kinase: gmk.
  dZDP => dZTP. dZDP + ATP <=> dZTP + ADP (R12853, EC 2.7.4.6). Catalysed by nucleoside-diphosphate kinase: ndk.
  Deoxyguanosine <=> Guanine. Deoxyguanosine + Orthophosphate <=> Guanine + 2-Deoxy-D-ribose 1-phosphate (R01969, EC 2.4.2.1). Catalysed by purine-nucleoside phosphorylase: QUC20_12260.
  dGTP => Deoxyguanosine. dGTP + H2O <=> Deoxyguanosine + Triphosphate (R01856, EC 3.1.5.1). Catalysed by dGTPase: QUC20_06300.
  GTP => Guanosine 3'-diphosphate 5'-triphosphate. ATP + GTP <=> AMP + Guanosine 3'-diphosphate 5'-triphosphate (R00429, EC 2.7.6.5). Catalysed by GTP diphosphokinase / guanosine-3',5'-bis(diphosphate) 3'-diphosphatase: QUC20_06755; GTP pyrophosphokinase: QUC20_03950.
  Guanosine 3'-diphosphate 5'-triphosphate <=> Guanosine 3',5'-bis(diphosphate). Guanosine 3'-diphosphate 5'-triphosphate + H2O <=> Guanosine 3',5'-bis(diphosphate) + Orthophosphate (R03409, EC 3.6.1.11, 3.6.1.40). Catalysed by exopolyphosphatase / guanosine-5'-triphosphate,3'-diphosphate pyrophosphatase: QUC20_13230.
  Guanosine 3',5'-bis(diphosphate) <=> GDP. Guanosine 3',5'-bis(diphosphate) + H2O <=> GDP + Diphosphate (R00336, EC 3.1.7.2). Catalysed by GTP diphosphokinase / guanosine-3',5'-bis(diphosphate) 3'-diphosphatase: QUC20_06755.
  GTP => dGTP. GTP + Formate <=> dGTP + CO2 + H2O (R11633, EC 1.1.98.6). Catalysed by ribonucleoside-triphosphate reductase (formate): QUC20_12940.
  IDP <=> ITP. ATP + IDP <=> ADP + ITP (R00722, EC 2.7.4.6). Catalysed by nucleoside-diphosphate kinase: ndk.
  ITP => IMP. ITP + H2O <=> IMP + Diphosphate (R00720, EC 3.6.1.66). Catalysed by XTP/dITP diphosphohydrolase: rdgB.
  alpha-D-Ribose 1-phosphate <=> D-Ribose 5-phosphate (R01057, EC 5.4.2.2). Catalysed by phosphoglucomutase: pgm (QUC20_02900).
  XTP => Xanthosine 5'-phosphate. XTP + H2O <=> Xanthosine 5'-phosphate + Diphosphate (R02720, EC 3.6.1.66). Catalysed by XTP/dITP diphosphohydrolase: rdgB.
  dIDP <=> dITP. ATP + dIDP <=> ADP + dITP (R03530, EC 2.7.4.6). Catalysed by nucleoside-diphosphate kinase: ndk.
  dITP => 2'-Deoxyinosine 5'-phosphate. dITP + H2O <=> 2'-Deoxyinosine 5'-phosphate + Diphosphate (R03531, EC 3.6.1.66). Catalysed by XTP/dITP diphosphohydrolase: rdgB.
  Adenylyl sulfate => P1,P4-Bis(5'-adenosyl)tetraphosphate. Adenylyl sulfate + ATP <=> Sulfate + P1,P4-Bis(5'-adenosyl)tetraphosphate (R01618, EC 2.7.7.53). Catalysed by ATP adenylyltransferase: QUC20_06690.

Modules complete in this genome:
  De novo purine biosynthesis, PRPP + glutamine => IMP (M00048)
  Adenine ribonucleotide biosynthesis, IMP => ADP,ATP (M00049)
  Guanine ribonucleotide biosynthesis, IMP => GDP,GTP (M00050)
  Deoxyribonucleotide biosynthesis, ADP/GDP/CDP/UDP => dATP/dGTP/dCTP/dUTP (M00053)
  PRPP biosynthesis, ribose-5P => PRPP (M00005)
